Lipoprotein biosynthesis (signal peptide cleavage) in Alistipes communis

Class: Protein modification. Proteins placed by automatic annotation (unreviewed entries).

Other members. Genes: lspA (A5CBH24_08620, A0A4Y1WTF2)
